Pathway: Biosynthesis of vancomycin group antibiotics - Auritidibacter sp. NML130574
KEGG pathway aul01055
Organism: Auritidibacter sp. NML130574 (Prokaryotes > Bacteria > Actinomycetota > Auritidibacter)
Genes are placed on KEGG's reference pathway by orthology. The organism may not use every step.
Only part of this genome's gene assignments is listed here.
Class: Metabolism > Metabolism of terpenoids and polyketides

[Reactions]
- dTDP-glucose => dTDP-4-oxo-6-deoxy-D-glucose. dTDP-glucose <=> dTDP-4-oxo-6-deoxy-D-glucose + H2O (R06513, EC 4.2.1.46). Catalysed by dTDP-glucose 4,6-dehydratase: rfbB (DCC27_006140).
